One subsystem of Gut microbiome atlas model msp_1582, a genome-scale metabolic model of unclassified Butyricimonas (metagenomic species pangenome msp_1582): 9 reactions.
The model file names no subsystems; reactions are grouped by the subsystem or pathway that their identifiers have in BiGG, VMH, KEGG or MetaCyc, so a group may be only a fragment of its pathway.

1. 5'-deoxy-5-fluorocytidine aminohydrolase, EC 3.5.4.5
   NH3 + Doxifluridine -> H2O + H+ + 5'-Deoxy-5-fluorocytidine  (cytosol)

2. 5-fluorouridine:phosphate alpha-D-ribosyltransferase, EC 2.4.2.3
   Ribose 1-phosphate + 5-FU <-> Phosphate + H+ + 5-Fluorouridine  (cytosol)

3. ATP:5-fluorouridine 5'-phosphotransferase, EC 2.7.1.48
   ATP + 5-Fluorouridine <-> ADP + 5-Fluorouridine monophosphate  (cytosol)

4. 5-fluorouridine monophosphate:diphosphate, EC 2.4.2.10
   PRPP + 5-FU -> PPi + 5-Fluorouridine monophosphate  (cytosol)

5. 6-thioinosine 5'-monophosphate:diphosphate, EC 2.4.2.8
   PRPP + Mercaptopurine <-> PPi + 6-Thioinosine 5'-monophosphate  (cytosol)

6. 6-thioinosine 5'-monophosphate:NAD+ oxidoreductase, EC 1.1.1.205
   H2O + NAD + 6-Thioinosine 5'-monophosphate <-> NADH + H+ + 6-Thioxanthine 5'-monophosphate  (cytosol)

7. 6-methylthiopurine 5'-monophosphate ribonucleotide:diphosphate, EC 2.4.2.8
   PRPP + 6-Methylmercaptopurine -> PPi + 6-Methylthioinosine-5'-monophosphate  (cytosol)

8. 6-thioguanosine monophosphate:diphosphate, EC 2.4.2.8
   PRPP + Thioguanine <-> PPi + 6-Thioguanosine monophosphate  (cytosol)

9. 6-thioxanthine 5'-monophosphate:L-glutamine amido-ligase, EC 6.3.5.2
   PPi + AMP + L-Glutamate + H+ + 6-Thioguanosine monophosphate -> H2O + ATP + L-Glutamine + 6-Thioxanthine 5'-monophosphate  (cytosol)

Subsystem: Drug metabolism - other enzymes